MapMan bin: Cell wall organisation > pectin > rhamnogalacturonan I > modification and degradation > glycosyltransferase (MUCI70)
Species: Setaria italica
Database: MapMan bin assignment (PLAZA 5.0)
Identifier: 21.3.2.2.5
Parent bin: Cell wall organisation > pectin > rhamnogalacturonan I > modification and degradation

Genes assigned to this bin (2):
- Seita.3G176200
- Seita.3G168000
